# Lysosome - Pedobacter cryoconitis
KEGG pathway pcm04142
Organism: Pedobacter cryoconitis (Prokaryotes > Bacteria > Bacteroidota > Pedobacter)
Derived from the reference map by orthology, which does not show that the pathway is active here.
Class: Cellular Processes > Transport and catabolism

Lysosomes are membrane-delimited organelles in animal cells serving as the cell's main digestive compartment to which all sorts of macromolecules are delivered for degradation. They contain more than 40 hydrolases in an acidic environment (pH of about 5). After synthesis in the ER, lysosomal enzymes are decorated with mannose-6-phosphate residues, which are recognized by mannose-6-phosphate receptors in the trans-Golgi network. They are packaged into clathrin-coated vesicles and are transported to late endosomes. Substances for digestion are acquired by the lysosomes via a series of processes including endocytosis, phagocytosis, and autophagy.

## Genes
AY601_1481: Glucan endo-1,6-beta-glucosidase [K01201; EC 3.2.1.45]
AY601_1903: alpha-L-fucosidase [K01206; EC 3.2.1.51]
AY601_2393: Alpha-L-fucosidase [K01206; EC 3.2.1.51]
AY601_2633: alpha-L-fucosidase [K01206; EC 3.2.1.51]
AY601_1662: beta-N-acetylhexosaminidase [K12373; EC 3.2.1.52]
AY601_2519: Beta-N-acetylhexosaminidase [K12373; EC 3.2.1.52]
AY601_4196: glycoside hydrolase family 20 [K12373; EC 3.2.1.52]
AY601_4777: Beta-N-acetylhexosaminidase [K12373; EC 3.2.1.52]
AY601_1312: Asparaginase [K01444; EC 3.5.1.26]
